MapMan bin: RNA processing > organelle machinery > RNA modification > C-to-U RNA editing > PPR-type RNA editing factor activities > RNA editing factor (RARE1)
Species: Arabidopsis thaliana
Database: MapMan bin assignment (PLAZA 5.0)
Identifier: 16.11.3.3.4.54
Parent bin: RNA processing > organelle machinery > RNA modification > C-to-U RNA editing > PPR-type RNA editing factor activities

Genes assigned to this bin (1):
- RARE1 (Pentatricopeptide repeat (PPR) superfamily protein)
